AMP biosynthesis via salvage pathway in Chlorella variabilis

Class: Purine metabolism. Proteins placed by automatic annotation (unreviewed entries).

Sub-pathway: AMP from adenine
Step 1 of 1: adenine phosphoribosyltransferase (EC 2.4.2.7). Genes: CHLNCDRAFT_27518 (E1ZQX2)
  AMP + diphosphate = 5-phospho-alpha-D-ribose 1-diphosphate + adenine [RHEA:16609]

Sub-pathway: AMP from adenosine
Step 1 of 1: adenosine kinase (EC 2.7.1.20). Genes: CHLNCDRAFT_48281 (E1ZLK2)
  adenosine + ATP = AMP + ADP + H(+) [RHEA:20824]
